Organism: Catenovulum agarivorans DS-2. Proteins placed by automatic annotation (unreviewed entries).

Member: glutathione gamma-glutamate hydrolase (EC 3.4.19.13); gamma-glutamyltransferase (EC 2.3.2.2). Genes: DS2_14444 (W7Q8H2)
  an S-substituted glutathione + H2O = an S-substituted L-cysteinylglycine + L-glutamate [RHEA:59468]
  glutathione + H2O = L-cysteinylglycine + L-glutamate [RHEA:28807]
  an N-terminal (5-L-glutamyl)-[peptide] + an alpha-amino acid = 5-L-glutamyl amino acid + an N-terminal L-alpha-aminoacyl-[peptide] [RHEA:23904]

Pathway: glutathione metabolism (sulfur metabolism) in Catenovulum agarivorans DS-2.
